# Protein biosynthesis > organelle machinery > mitochondrial ribosome > large ribosomal subunit proteome > component mtRPL4

Organism: Solanum tuberosum
Source: MapMan bin assignment (PLAZA 5.0)

Genes assigned to this bin (1):
- LOC102580579 (50S ribosomal protein L4)

Identifier: 17.7.1.1.5
Parent bin: Protein biosynthesis > organelle machinery > mitochondrial ribosome > large ribosomal subunit proteome
